A KEGG organism pathway
Organism: Legionella jordanis (Prokaryotes > Bacteria > other Gammaproteobacteria > Legionella)
The steps and any description are KEGG's general ones. This genome's genes are matched to them by orthology.

## Reactions
* 5-Oxopentanoate <=> Glutarate. 5-Oxopentanoate + NAD+ + H2O <=> Glutarate + NADH + H+ (R02401, EC 1.2.1.20). Catalysed by succinate-semialdehyde dehydrogenase / glutarate-semialdehyde dehydrogenase: sad (NCTC11533_01511).
* Glutaryl-CoA => Crotonoyl-CoA. Glutaryl-CoA + Electron-transferring flavoprotein <=> Crotonoyl-CoA + Reduced electron-transferring flavoprotein + CO2 (R02488, EC 1.3.8.6). Catalysed by glutaryl-CoA dehydrogenase: NCTC11533_02550.
* Crotonoyl-CoA => (S)-3-Hydroxybutanoyl-CoA. (S)-3-Hydroxybutanoyl-CoA <=> Crotonoyl-CoA + H2O (R03026, EC 4.2.1.17). Catalysed by 3-hydroxyacyl-CoA dehydrogenase / enoyl-CoA hydratase / 3-hydroxybutyryl-CoA epimerase: yfcX (NCTC11533_01526).
* (S)-3-Hydroxybutanoyl-CoA <=> Acetoacetyl-CoA. (S)-3-Hydroxybutanoyl-CoA + NAD+ <=> Acetoacetyl-CoA + NADH + H+ (R01975, EC 1.1.1.35). Catalysed by 3-hydroxyacyl-CoA dehydrogenase / enoyl-CoA hydratase / 3-hydroxybutyryl-CoA epimerase: yfcX.
* Acetoacetyl-CoA => Acetyl-CoA. 2 Acetyl-CoA <=> CoA + Acetoacetyl-CoA (R00238, EC 2.3.1.9). Catalysed by acetyl-CoA C-acetyltransferase: paaJ (NCTC11533_00711), pcaF (NCTC11533_01527), fadI (NCTC11533_02135).
* L-2-Aminoadipate 6-semialdehyde <=> L-2-Aminoadipate (R13037). Catalysed by L-aminoadipate-semialdehyde dehydrogenase: gabD (NCTC11533_01274).
* [Dihydrolipoyllysine-residue succinyltransferase] S-glutaryldihydrolipoyllysine => Glutaryl-CoA. Glutaryl-CoA + Enzyme N6-(dihydrolipoyl)lysine <=> CoA + [Dihydrolipoyllysine-residue succinyltransferase] S-glutaryldihydrolipoyllysine (R02571, EC 2.3.1.61). Catalysed by 2-oxoglutarate dehydrogenase E2 component (dihydrolipoamide succinyltransferase): sucB (NCTC11533_02610).
* Enzyme N6-(dihydrolipoyl)lysine => Enzyme N6-(lipoyl)lysine. Enzyme N6-(dihydrolipoyl)lysine + NAD+ <=> Enzyme N6-(lipoyl)lysine + NADH + H+ (R07618, EC 1.8.1.4). Catalysed by dihydrolipoyl dehydrogenase: lpdA (NCTC11533_01231).
* D-Lysine <=> 6-Amino-2-oxohexanoate. D-Lysine + 2-Oxo acid <=> 6-Amino-2-oxohexanoate + D-Amino acid (R02851, EC 2.6.1.21). Catalysed by D-alanine transaminase: dat (NCTC11533_01439).

Name of this pathway: Lysine degradation - Legionella jordanis
KEGG pathway ljr00310
Class: Metabolism > Amino acid metabolism
